EMBL GEMs Wolinella succinogenes DSM 1740 DSMZ 1740: Inorganic Ion Transport and Metabolism
Organism: Wolinella succinogenes DSM 1740 DSMZ 1740
27 reactions and 13 genes.
The model file names no subsystems; reactions are grouped by the subsystem or pathway that their identifiers have in BiGG, VMH, KEGG or MetaCyc, so a group may be only a fragment of its pathway.

reaction | equation | compartment | EC | gene rule | PMID
CAt6pp: Calcium / sodium antiporter (1:1) | Calcium [cytosol] + Sodium [periplasm] <=> Sodium [cytosol] + Calcium [periplasm] | several | - | WP_011139946.1 | -
CLt3_2pp: Chloride transport out via proton antiport (2:1) (periplasm) | H+ [cytosol] + 2 Chloride [periplasm] => 2 Chloride [cytosol] + H+ [periplasm] | several | - | - | -
FE3abcpp: Iron (III) transport via ABC system (periplasm to cytoplasm) | ATP [cytosol] + H2O [cytosol] + Fe3+ [periplasm] => ADP [cytosol] + Fe3+ [cytosol] + H+ [cytosol] + Phosphate [cytosol] | several | 3.6.3.30 | - | -
FEENTERabcpp: Fe-enterobactin transport via ABC system (periplasm) | ATP [cytosol] + H2O [cytosol] + Fe-enterobactin [periplasm] => ADP [cytosol] + Fe-enterobactin [cytosol] + H+ [cytosol] + Phosphate [cytosol] | several | 3.6.3.34 | - | -
FEENTERR3: Fe-enterobactin reduction (Fe(III)-unloading) | 2 Fe-enterobactin + Reduced riboflavin => 2 Enterochelin + 2 Fe2+ + 2 H+ + Riboflavin | cytosol | - | - | -
FE2t3pp: Iron (Fe+2) transport out via proton antiport (periplasm) | Fe2+ [cytosol] + H+ [periplasm] => H+ [cytosol] + Fe2+ [periplasm] | several | - | WP_011139475.1 | -
FE2abcpp: Iron (II) transport via ABC system (periplasm) | ATP [cytosol] + H2O [cytosol] + Fe2+ [periplasm] => ADP [cytosol] + Fe2+ [cytosol] + H+ [cytosol] + Phosphate [cytosol] | several | - | WP_041572152.1 | -
FE2tpp: Iron (+2) transport in via permease (no H+) | Fe2+ [periplasm] => Fe2+ [cytosol] | several | - | WP_081454392.1 | -
FEENTERtex: Enterochelin transport (secretion periplasm) | Enterochelin [periplasm] + H+ [periplasm] => H+ [cytosol] + Enterochelin [extracellular space] | several | - | WP_011138844.1 | -
Kt3pp: Potassium transport out via proton antiport (periplasm) | Potassium [cytosol] + H+ [periplasm] => H+ [cytosol] + Potassium [periplasm] | several | - | WP_081454358.1 | -
MG2t3_2pp: Magnesium (Mg+2) transport in/out via proton antiport (periplasm) | 2 H+ [cytosol] + Magnesium [periplasm] <=> Magnesium [cytosol] + 2 H+ [periplasm] | several | - | - | -
N2Otpp: Nitrious oxide transport (diffusion) | Nitrous oxide [periplasm] <=> Nitrous oxide [cytosol] | several | - | none (spontaneous) | -
NH4tpp: Ammonia reversible transport (periplasm) | Ammonium [periplasm] <=> Ammonium [cytosol] | several | - | WP_011138354.1 (can also be spontaneous) | -
NI2t3pp: Nickle (Ni+2) transport out via proton antiport (periplasm) | Nickel [cytosol] + H+ [periplasm] => H+ [cytosol] + Nickel [periplasm] | several | - | WP_011139475.1 | -
SO4t2pp: Sulfate transport in via proton symport (periplasm to cytoplasm) | H+ [periplasm] + Sulfate [periplasm] => H+ [cytosol] + Sulfate [cytosol] | several | - | WP_011138582.1 | -
CD2t3pp: Cadmium (Cd+2) transport out via proton antiport (periplasm) | Cadmium [cytosol] + H+ [periplasm] => H+ [cytosol] + Cadmium [periplasm] | several | - | WP_011139475.1 | -
CD2tpp: Cadmium (+2) transport in via permease (no H+) | Cadmium [periplasm] => Cadmium [cytosol] | several | - | WP_081454392.1 | -
COBALT2t3pp: Cobalt (Co+2) transport out via proton antiport (periplasm) | Co2+ [cytosol] + H+ [periplasm] => H+ [cytosol] + Co2+ [periplasm] | several | - | WP_011139475.1 | -
COBALT2tpp: Cobalt transport in via permease (no H+) | Co2+ [periplasm] => Co2+ [cytosol] | several | - | WP_081454392.1 | -
CU2abcpp: Copper (Cu+2) ABC transporter (periplasm) | ATP [cytosol] + Cu2+ [cytosol] + H2O [cytosol] => ADP [cytosol] + H+ [cytosol] + Phosphate [cytosol] + Cu2+ [periplasm] | several | 3.6.3.4 | WP_011138365.1 | -
CU2tpp: Copper transport in via permease (no H+) | Cu2+ [periplasm] => Cu2+ [cytosol] | several | - | WP_081454392.1 | -
MN2t3pp: Manganese (Mn+2) transport out via proton antiport (periplasm) | Mn2+ [cytosol] + H+ [periplasm] => H+ [cytosol] + Mn2+ [periplasm] | several | - | WP_011139475.1 | -
MN2tpp: Manganese transport in via permease (no H+) | Mn2+ [periplasm] => Mn2+ [cytosol] | several | - | WP_081454392.1 | -
ZN2abcpp: Zinc (Zn+2) ABC transporter, efflux (periplasm) | ATP [cytosol] + H2O [cytosol] + Zinc [cytosol] => ADP [cytosol] + H+ [cytosol] + Phosphate [cytosol] + Zinc [periplasm] | several | 3.6.3.5 | WP_011139003.1 | -
ZN2tpp: Zinc transport in via permease (no H+) | Zinc [periplasm] => Zinc [cytosol] | several | - | WP_081454392.1 | -
ZN2t3pp: Zinc (Zn+2) transport out via proton antiport (periplasm) | Zinc [cytosol] + H+ [periplasm] => H+ [cytosol] + Zinc [periplasm] | several | - | WP_011139475.1 | -
ZNabcpp: Zinc (Zn+2) transport via ABC system (periplasm) | ATP [cytosol] + H2O [cytosol] + Zinc [periplasm] => ADP [cytosol] + H+ [cytosol] + Phosphate [cytosol] + Zinc [cytosol] | several | 3.6.3.5 | WP_011139177.1 and WP_011139178.1 and WP_049770652.1 | -